Pathway: Monobactam biosynthesis - Enterobacter pasteurii
KEGG pathway ept00261
Organism: Enterobacter pasteurii (Prokaryotes > Bacteria > Enterobacteria > Enterobacter)
The steps and any description are KEGG's general ones. This genome's genes are matched to them by orthology.
Class: Metabolism > Biosynthesis of other secondary metabolites

## Reactions
  L-Aspartate => 4-Phospho-L-aspartate. ATP + L-Aspartate <=> ADP + 4-Phospho-L-aspartate (R00480, EC 2.7.2.4). Catalysed by aspartate kinase: lysC (HWQ17_11670); bifunctional aspartokinase / homoserine dehydrogenase 1: thrA (HWQ17_09265); bifunctional aspartokinase / homoserine dehydrogenase 2: HWQ17_13965.
  Sulfate => Adenylyl sulfate. ATP + Sulfate <=> Diphosphate + Adenylyl sulfate (R00529, EC 2.7.7.4). Catalysed by sulfate adenylyltransferase subunit 1: cysN (HWQ17_18220); sulfate adenylyltransferase subunit 2: cysD (HWQ17_18215).
  Pyruvate + L-Aspartate 4-semialdehyde => (2S,4S)-4-Hydroxy-2,3,4,5-tetrahydrodipicolinate. L-Aspartate 4-semialdehyde + Pyruvate <=> (2S,4S)-4-Hydroxy-2,3,4,5-tetrahydrodipicolinate + H2O (R10147, EC 4.3.3.7). Catalysed by 4-hydroxy-tetrahydrodipicolinate synthase: HWQ17_01000, dapA (HWQ17_19770).
  (2S,4S)-4-Hydroxy-2,3,4,5-tetrahydrodipicolinate => 2,3,4,5-Tetrahydrodipicolinate. 2,3,4,5-Tetrahydrodipicolinate + NAD+ + H2O <=> (2S,4S)-4-Hydroxy-2,3,4,5-tetrahydrodipicolinate + NADH + H+ (R04198, EC 1.17.1.8). Catalysed by 4-hydroxy-tetrahydrodipicolinate reductase: dapB (HWQ17_09140).
  (2S,4S)-4-Hydroxy-2,3,4,5-tetrahydrodipicolinate => 2,3,4,5-Tetrahydrodipicolinate. 2,3,4,5-Tetrahydrodipicolinate + NADP+ + H2O <=> (2S,4S)-4-Hydroxy-2,3,4,5-tetrahydrodipicolinate + NADPH + H+ (R04199, EC 1.17.1.8). Catalysed by 4-hydroxy-tetrahydrodipicolinate reductase: dapB.

## Other genes on the map
  asd (HWQ17_14900): aspartate-semialdehyde dehydrogenase [K00133; EC 1.2.1.11]
